EMBL GEMs Deinococcus pimensis DSM 21231: Transport, Outer Membrane Porin
Organism: Deinococcus pimensis DSM 21231
45 reactions and 1 gene.
The model file names no subsystems; reactions are grouped by the subsystem or pathway that their identifiers have in BiGG, VMH, KEGG or MetaCyc, so a group may be only a fragment of its pathway.

1. (R)-Propane-1,2-diol transport via diffusion (extracellular to periplasm)
   (R)-Propane-1,2-diol [extracellular space] <-> (R)-Propane-1,2-diol [periplasm]

2. LalaDgluMdap (tripeptide) transport via diffusion (extracellular to periplasm)
   L-alanine-D-glutamate-meso-2,6-diaminoheptanedioate [extracellular space] <-> L-alanine-D-glutamate-meso-2,6-diaminoheptanedioate [periplasm]

3. LalaDgluMdapDala (pentapeptide) transport via diffusion (extracellular to periplasm)
   L-alanine-D-glutamate-meso-2,6-diaminoheptanedioate-D-alanine [extracellular space] <-> L-alanine-D-glutamate-meso-2,6-diaminoheptanedioate-D-alanine [periplasm]

4. 5-Dehydro-D-gluconate transport via diffusion (extracellular to periplasm)
   5-Dehydro-D-gluconate [extracellular space] <-> 5-Dehydro-D-gluconate [periplasm]

5. Adenine transport via diffusion (extracellular to periplasm)
   Adenine [extracellular space] <-> Adenine [periplasm]

6. AMP transport via diffusion (extracellular to periplasm)
   AMP [extracellular space] <-> AMP [periplasm]

7. GlcNAc-anhMurNAc transport via diffusion (extracellular to periplasm)
   N-Acetyl-D-glucosamine(anhydrous)N-Acetylmuramic acid [extracellular space] <-> N-Acetyl-D-glucosamine(anhydrous)N-Acetylmuramic acid [periplasm]

8. L-arginine transport via diffusion (extracellular to periplasm)
   L-Arginine [extracellular space] <-> L-Arginine [periplasm]

9. Arsenite transport via diffusion (extracellular to periplasm)
   Arsenite [extracellular space] <-> Arsenite [periplasm]

10. Calcium (Ca+2) transport via diffusion (extracellular to periplasm), EC 3.6.3.8
   Calcium [extracellular space] <-> Calcium [periplasm]

11. L-Cysteinylglycine transport via diffusion (extracellular to periplasm)
   Cys-Gly [extracellular space] <-> Cys-Gly [periplasm]

12. Cellobiose transport transport via diffusion extracellular to periplasm
   Cellobiose [extracellular space] <-> Cellobiose [periplasm]
   Genes: WP_027481092.1

13. Cellobiose transport via permease
   Cellobiose [periplasm] -> Cellobiose [cytosol]

14. CMP transport via diffusion (extracellular to periplasm)
   CMP [extracellular space] <-> CMP [periplasm]

15. Cobalt (Co+2) transport via diffusion (extracellular to periplasm)
   Co2+ [extracellular space] <-> Co2+ [periplasm]

16. Copper (Cu+1) transport via diffusion (extracellular to periplasm)
   Cu+ [extracellular space] <-> Cu+ [periplasm]

17. D-Alanine transport via diffusion (extracellular to periplasm)
   D-Alanine [extracellular space] <-> D-Alanine [periplasm]

18. DAMP transport via diffusion (extracellular to periplasm)
   DAMP [extracellular space] <-> DAMP [periplasm]

19. D-arabinose transport via diffusion (extracellular to periplasm)
   D Arabinose [extracellular space] <-> D Arabinose [periplasm]
   Genes: WP_027481092.1

20. Decanoate transport via diffusion (extracellular to periplasm)
   Decanoate (n-C10:0) [extracellular space] <-> Decanoate (n-C10:0) [periplasm]

21. DCMP transport via diffusion (extracellular to periplasm)
   DCMP [extracellular space] <-> DCMP [periplasm]

22. DGMP transport via diffusion (extracellular to periplasm)
   DGMP [extracellular space] <-> DGMP [periplasm]

23. DTMP transport via diffusion (extracellular to periplasm)
   DTMP [extracellular space] <-> DTMP [periplasm]

24. Fructoselysine transporter via diffusion (extracellular)
   Fructoselysine [extracellular space] <-> Fructoselysine [periplasm]

25. Glucose transport via diffusion (extracellular to periplasm)
   D-Glucose [extracellular space] <-> D-Glucose [periplasm]

26. D-glucuronat transport via diffusion (extracellular to periplasm)
   D-Glucuronate [extracellular space] <-> D-Glucuronate [periplasm]

27. GMP transport via diffusion (extracellular to periplasm)
   GMP [extracellular space] <-> GMP [periplasm]

28. H2O transport via diffusion (extracellular to periplasm)
   H2O [extracellular space] <-> H2O [periplasm]
   Genes: none (spontaneous)

29. 3-hydroxycinnamic acid transport via diffusion (extracellular to periplasm)
   3-hydroxycinnamic acid [extracellular space] <-> 3-hydroxycinnamic acid [periplasm]

30. Mercury (Hg+2) transport via diffusion (extracellular to periplasm)
   Hg2+ [extracellular space] <-> Hg2+ [periplasm]

31. L-isoleucine transport via diffusion (extracellular to periplasm)
   L-Isoleucine [extracellular space] <-> L-Isoleucine [periplasm]

32. IMP transport via diffusion (extracellular to periplasm)
   IMP [extracellular space] <-> IMP [periplasm]

33. Potassium transport via diffusion (extracellular to periplasm)
   Potassium [extracellular space] <-> Potassium [periplasm]

34. Ammonia transport via diffusion (extracellular to periplasm)
   Ammonium [extracellular space] <-> Ammonium [periplasm]
   Genes: none (spontaneous)

35. Nitrite transport via diffusion (extracellular to periplasm)
   Nitrite [extracellular space] <-> Nitrite [periplasm]

36. Octanoate transport via diffusion (extracellular to periplasm)
   Octanoate (n-C8:0) [extracellular space] <-> Octanoate (n-C8:0) [periplasm]

37. Putrescine transport via diffusion (extracellular to periplasm)
   Putrescine [extracellular space] <-> Putrescine [periplasm]

38. Ribose transport via diffusion (extracellular to periplasm)
   D-Ribose [extracellular space] <-> D-Ribose [periplasm]

39. Spermidine transport via diffusion (extracellular to periplasm)
   Spermidine [extracellular space] <-> Spermidine [periplasm]

40. Thymidine transport via diffusion (extracellular to periplasm)
   Thymidine [extracellular space] <-> Thymidine [periplasm]

41. L-threonine transport via diffusion (extracellular to periplasm)
   L-Threonine [extracellular space] <-> L-Threonine [periplasm]

42. UMP transport via diffusion (extracellular to periplasm)
   UMP [extracellular space] <-> UMP [periplasm]

43. L-valine transport via diffusion (extracellular to periplasm)
   L-Valine [extracellular space] <-> L-Valine [periplasm]

44. XMP transport via diffusion (extracellular to periplasm)
   Xanthosine 5'-phosphate [extracellular space] <-> Xanthosine 5'-phosphate [periplasm]

45. Xanthosine transport via diffusion (extracellular to periplasm)
   Xanthosine [extracellular space] <-> Xanthosine [periplasm]